Aromatic amino acid biosynthesis in Sphingosinithalassobacter tenebrarum zrk23

Genome GCF_011057975.1 (Alphaproteobacteria); 17 of 23 orthologous groups present.

- AroG2, 3-deoxy-D-arabino-heptulosonate 7-phosphate (DAHP) synthase (COG3200; EC 2.5.1.54): G5C33_RS13270 (WP_165327655.1, 529 aa)
  D-erythrose 4-phosphate + phosphoenolpyruvate + H2O = 7-phospho-2-dehydro-3-deoxy-D-arabino-heptonate + phosphate
- AroB, 3-dehydroquinate synthetase (COG0337; EC 4.2.3.4): G5C33_RS15370 (WP_165327951.1, 368 aa)
  7-phospho-2-dehydro-3-deoxy-D-arabino-heptonate = 3-dehydroquinate + phosphate
- AroQ, 3-dehydroquinate dehydratase (COG0757; EC 4.2.1.10): G5C33_RS16505 (WP_165328142.1, 144 aa)
  3-dehydroquinate = 3-dehydroshikimate + H2O
- AroE, Shikimate 5-dehydrogenase (COG0169; EC 1.1.1.25): G5C33_RS01165 (WP_165325535.1, 270 aa)
  shikimate + NADP(+) = 3-dehydroshikimate + NADPH + H(+)
- AroK, Shikimate kinase (COG0703; EC 2.7.1.71): G5C33_RS15365 (WP_165327950.1, 180 aa)
  shikimate + ATP = 3-phosphoshikimate + ADP + H(+)
- AroA, 5-enolpyruvylshikimate-3-phosphate synthase (COG0128; EC 2.5.1.19): G5C33_RS16315 (WP_165328108.1, 441 aa)
  3-phosphoshikimate + phosphoenolpyruvate = 5-O-(1-carboxyvinyl)-3-phosphoshikimate + phosphate
- AroC, Chorismate synthase (COG0082; EC 4.2.3.5): G5C33_RS03330 (WP_165325911.1, 359 aa)
  5-O-(1-carboxyvinyl)-3-phosphoshikimate = chorismate + phosphate
- PheA, Chorismate mutase (COG1605; EC 5.4.99.5): G5C33_RS02860 (WP_165325832.1, 93 aa)
  chorismate = prephenate
- PheA2, Prephenate dehydratase (COG0077; EC 4.2.1.51): G5C33_RS00650 (WP_165325446.1, 297 aa)
  prephenate + H(+) = 3-phenylpyruvate + CO2 + H2O
- TyrA, Prephenate dehydrogenase (COG0287; EC 1.3.1.12): G5C33_RS00820 (WP_165325474.1, 311 aa)
  prephenate + NAD(+) = 3-(4-hydroxyphenyl)pyruvate + CO2 + NADH
- TrpE, Anthranilate/para-aminobenzoate synthases component I (COG0147): G5C33_RS01050 (WP_165328634.1, 587 aa), G5C33_RS11990 (WP_165327427.1, 501 aa)
- PabA, Anthranilate/para-aminobenzoate synthase component II (glutamine amidotransferase) (COG0512): G5C33_RS12010 (WP_165327431.1, 194 aa)
- TrpD, Anthranilate phosphoribosyltransferase glycosyltransferase domain (COG0547; EC 2.4.2.18): G5C33_RS12030 (WP_165327435.1, 331 aa)
  N-(5-phospho-beta-D-ribosyl)anthranilate + diphosphate = 5-phospho-alpha-D-ribose 1-diphosphate + anthranilate
- TrpF, Phosphoribosylanthranilate isomerase (COG0135; EC 5.3.1.24): G5C33_RS11460 (WP_165328835.1, 212 aa)
  N-(5-phospho-beta-D-ribosyl)anthranilate = 1-(2-carboxyphenylamino)-1-deoxy-D-ribulose 5-phosphate
- TrpC, Indole-3-glycerol phosphate synthase (COG0134; EC 4.1.1.48): G5C33_RS12035 (WP_165327436.1, 262 aa)
  1-(2-carboxyphenylamino)-1-deoxy-D-ribulose 5-phosphate + H(+) = (1S,2R)-1-C-(indol-3-yl)glycerol 3-phosphate + CO2 + H2O
- TrpA, Tryptophan synthase alpha chain (COG0159; EC 4.2.1.20): G5C33_RS11470 (WP_165327336.1, 265 aa)
  (1S,2R)-1-C-(indol-3-yl)glycerol 3-phosphate + L-serine = D-glyceraldehyde 3-phosphate + L-tryptophan + H2O
- TrpB, Tryptophan synthase beta chain (COG0133; EC 4.2.1.20): G5C33_RS11465 (WP_165327335.1, 414 aa)
  (1S,2R)-1-C-(indol-3-yl)glycerol 3-phosphate + L-serine = D-glyceraldehyde 3-phosphate + L-tryptophan + H2O
Not found in this genome: AroGA (COG2876), AroG1 (COG0722), AroD (COG0710), AroK2 (COG1685), AroH (COG4401), TrpB2 (COG1350)
